A KEGG organism pathway
Organism: Acidithiobacillus ferridurans (Prokaryotes > Bacteria > other Pseudomonadota > Acidithiobacillus)
Derived from the reference map by orthology, which does not show that the pathway is active here.

Reactions:
  L-Tyrosine <=> 3-(4-Hydroxyphenyl)pyruvate. L-Tyrosine + 2-Oxoglutarate <=> 3-(4-Hydroxyphenyl)pyruvate + L-Glutamate (R00734, EC 2.6.1.1, 2.6.1.9). Catalysed by aspartate aminotransferase: AFERRID_30090; histidinol-phosphate aminotransferase: AFERRID_09900, AFERRID_21200.
  Prephenate => 3-(4-Hydroxyphenyl)pyruvate. Prephenate + NAD+ <=> 3-(4-Hydroxyphenyl)pyruvate + CO2 + NADH + H+ (R01728, EC 1.3.1.12). Catalysed by prephenate dehydrogenase: AFERRID_21220.

The pathway described above: Novobiocin biosynthesis - Acidithiobacillus ferridurans
KEGG pathway afj00401
Class: Metabolism > Biosynthesis of other secondary metabolites
